Organism: Vallicoccus soli. Proteins placed by automatic annotation (unreviewed entries).

Member: phosphatidylglycerol--prolipoprotein diacylglyceryl transferase (EC 2.5.1.145). Genes: lgt (D5H78_15365, A0A3A3ZF79)
  L-cysteinyl-[prolipoprotein] + a 1,2-diacyl-sn-glycero-3-phospho-(1'-sn-glycerol) = an S-1,2-diacyl-sn-glyceryl-L-cysteinyl-[prolipoprotein] + sn-glycerol 1-phosphate + H(+) [RHEA:56712]

Pathway: lipoprotein biosynthesis (diacylglyceryl transfer) (protein modification) in Vallicoccus soli.
